Pathway: Nitrotoluene degradation - Shewanella halotolerans
KEGG pathway shao00633
Organism: Shewanella halotolerans (Prokaryotes > Bacteria > other Gammaproteobacteria > Shewanella)
Genes are placed on KEGG's reference pathway by orthology. The organism may not use every step.
Only part of this genome's gene assignments is listed here.
Class: Metabolism > Xenobiotics biodegradation and metabolism

Reactions
  Trinitrotoluene => 4-Hydroxylamino-2,6-dinitrotoluene. Trinitrotoluene + 2 NADPH + 2 H+ <=> 4-Hydroxylamino-2,6-dinitrotoluene + 2 NADP+ + H2O (R08014, EC 1.-.-.-). Catalysed by nitroreductase / dihydropteridine reductase: nfsB (K0H81_03575).
  Trinitrotoluene => 4-Hydroxylamino-2,6-dinitrotoluene. Trinitrotoluene + 2 NADH + 2 H+ <=> 4-Hydroxylamino-2,6-dinitrotoluene + 2 NAD+ + H2O (R08017, EC 1.-.-.-). Catalysed by nitroreductase / dihydropteridine reductase: nfsB.
  Trinitrotoluene => 2-Hydroxylamino-4,6-dinitrotoluene. Trinitrotoluene + 2 NADH + 2 H+ <=> 2-Hydroxylamino-4,6-dinitrotoluene + 2 NAD+ + H2O (R08042, EC 1.-.-.-). Catalysed by nitroreductase / dihydropteridine reductase: nfsB.
